# Glyoxylate and dicarboxylate metabolism - Arcanobacterium buesumense
KEGG pathway arca00630
Organism: Arcanobacterium buesumense (Prokaryotes > Bacteria > Actinomycetota > Arcanobacterium)
Derived from the reference map by orthology, which does not show that the pathway is active here.
Class: Metabolism > Carbohydrate metabolism

## Glyoxylate cycle (module M00012, partly present)
1. Acetyl-CoA + Oxaloacetate <=> Citrate. Citrate + CoA <=> Acetyl-CoA + H2O + Oxaloacetate (R00351, EC 2.3.3.1). Catalysed by citrate synthase: HC352_07390.
2. Citrate <=> cis-Aconitate. Citrate <=> cis-Aconitate + H2O (R01325, EC 4.2.1.3). Catalysed by aconitate hydratase A / 2-methylisocitrate dehydratase: acnA (HC352_03770).
3. cis-Aconitate <=> Isocitrate. Isocitrate <=> cis-Aconitate + H2O (R01900, EC 4.2.1.3). Catalysed by aconitate hydratase A / 2-methylisocitrate dehydratase: acnA.
4. Isocitrate => Glyoxylate. Reaction R00479. No gene is listed for this step.
5. Acetyl-CoA + Glyoxylate => (S)-Malate. Reaction R00472 or R00473 then R10612. No gene is listed for this step.
6. (S)-Malate <=> Oxaloacetate. (S)-Malate + NAD+ <=> Oxaloacetate + NADH + H+ (R00342, EC 1.1.1.37). Catalysed by malate dehydrogenase: HC352_06625.

## Further reactions
  Propanoyl-CoA => (S)-Methylmalonyl-CoA. ATP + Propanoyl-CoA + HCO3- <=> ADP + Orthophosphate + (S)-Methylmalonyl-CoA (R01859, EC 6.4.1.3). Catalysed by propionyl-CoA carboxylase beta subunit: HC352_06230.
  2-Phosphoglycolate => Glycolate. 2-Phosphoglycolate + H2O <=> Glycolate + Orthophosphate (R01334, EC 3.1.3.18). Catalysed by phosphoglycolate phosphatase: HC352_03410.
  Hydrogen peroxide => Oxygen. 2 Hydrogen peroxide <=> Oxygen + 2 H2O (R00009, EC 1.11.1.6). Catalysed by catalase: HC352_06705.
  Glyoxylate + L-Glutamate => 2-Oxoglutarate + Glycine. Glycine + 2-Oxoglutarate <=> Glyoxylate + L-Glutamate (R00372, EC 2.6.1.-). Catalysed by 2-aminoadipate transaminase: HC352_08900.
  Glyoxylate => Glycine. L-Alanine + Glyoxylate <=> Pyruvate + Glycine (R00369, EC 2.6.1.-). Catalysed by 2-aminoadipate transaminase: HC352_08900.
  Glycine => L-Serine. 5,10-Methylenetetrahydrofolate + Glycine + H2O <=> Tetrahydrofolate + L-Serine (R00945, EC 2.1.2.1). Catalysed by glycine hydroxymethyltransferase: HC352_06585.
  Glycine => Ammonia. Glycine + Tetrahydrofolate + NAD+ <=> 5,10-Methylenetetrahydrofolate + Ammonia + CO2 + NADH + H+ (R01221, EC 1.4.1.27). Catalysed by dihydrolipoyl dehydrogenase: lpdA (HC352_03525).
  2-Oxoglutarate + Glyoxylate => 2-Hydroxy-3-oxoadipate. 2-Hydroxy-3-oxoadipate + CO2 <=> 2-Oxoglutarate + Glyoxylate (R00474, EC 2.2.1.5). Catalysed by multifunctional 2-oxoglutarate metabolism enzyme: HC352_01685.
  L-Glutamate => L-Glutamine. ATP + L-Glutamate + Ammonia <=> ADP + Orthophosphate + L-Glutamine (R00253, EC 6.3.1.2). Catalysed by glutamine synthetase: HC352_03490, glnA (HC352_03505).
  N-Formylderivatives => Formate. 10-Formyltetrahydrofolate + H2O <=> Formate + Tetrahydrofolate (R00944, EC 3.5.1.10). Catalysed by formyltetrahydrofolate deformylase: purU (HC352_06590).
